Clusters of the STRING functional association network
Organism: Physcomitrium patens

UNC-50 family, and Rer1 family: PHYPA_028773, PHYPA_012465, PHYPA_023452, PHYPA_026606, PHYPA_026572, PHYPA_026287
Mixed, incl. Protein ENHANCED DISEASE RESISTANCE 2-like, and UDP-xylose transmembrane transport: PHYPA_030474, PHYPA_030472, PHYPA_016034, PHYPA_015275, PHYPA_013771, PHYPA_009965, PHYPA_009541, PHYPA_007334, PHYPA_005701, PHYPA_006136, PHYPA_005041, PHYPA_006861, PHYPA_014575, PHYPA_031227
Mixed, incl. Thiosulfate transport, and Nonaspanin (TM9SF): PHYPA_030474, PHYPA_030472, PHYPA_016034, PHYPA_006136, PHYPA_006861, PHYPA_014575, PHYPA_031227
UDP-xylose transmembrane transport, and START domain: PHYPA_015275, PHYPA_013771, PHYPA_009965, PHYPA_007334, PHYPA_005701
Mixed, incl. Cytoplasmic ubiquitin ligase complex, and Sulfhydryl oxidase: PHYPA_030652, PHYPA_028758, PHYPA_029272, PHYPA_027885, PHYPA_026655, PHYPA_025993, PHYPA_026137, PHYPA_024984, PHYPA_025361, PHYPA_025517, PHYPA_024000, PHYPA_024114, PHYPA_022305, PHYPA_020330, PHYPA_019750, PHYPA_018710, PHYPA_019020, PHYPA_017253, PHYPA_015233, PHYPA_013252, PHYPA_013711, PHYPA_014298, PHYPA_013039, PHYPA_011398, PHYPA_011549, PHYPA_011679, PHYPA_011838, PHYPA_007339, PHYPA_007398, PHYPA_007654, PHYPA_002460, PHYPA_003575, PHYPA_000337, PHYPA_000305, PHYPA_001304, PHYPA_003292, PHYPA_002734, PHYPA_014481, PHYPA_001134, PHYPA_029283, PHYPA_009847, PHYPA_002974, PHYPA_019857
Mixed, incl. Sulfhydryl oxidase, and TMPIT-like protein: PHYPA_030652, PHYPA_026655, PHYPA_025993, PHYPA_026137, PHYPA_025361, PHYPA_025517, PHYPA_024000, PHYPA_024114, PHYPA_020330, PHYPA_019750, PHYPA_019020, PHYPA_017253, PHYPA_013252, PHYPA_013711, PHYPA_014298, PHYPA_013039, PHYPA_011549, PHYPA_011679, PHYPA_007339, PHYPA_007398, PHYPA_000305, PHYPA_003292, PHYPA_002734, PHYPA_001134, PHYPA_029283, PHYPA_002974, PHYPA_019857
Mixed, incl. Probable O-methyltransferase UstE-like, and Mannan metabolic process: PHYPA_026655, PHYPA_025993, PHYPA_024114, PHYPA_020330, PHYPA_019020, PHYPA_013252, PHYPA_013711, PHYPA_011549, PHYPA_011679, PHYPA_007339, PHYPA_007398, PHYPA_002734, PHYPA_001134, PHYPA_029283, PHYPA_002974
Mixed, incl. Probable O-methyltransferase UstE-like, and Lung seven transmembrane receptor: PHYPA_025993, PHYPA_024114, PHYPA_019020, PHYPA_013711, PHYPA_011549, PHYPA_011679, PHYPA_007339, PHYPA_002734, PHYPA_001134, PHYPA_002974
Probable O-methyltransferase UstE-like, and Protein of unknown function DUF2921: PHYPA_024114, PHYPA_019020, PHYPA_013711, PHYPA_007339, PHYPA_002734
Sulfhydryl oxidase, and Protein OBERON: PHYPA_025361, PHYPA_025517, PHYPA_024000, PHYPA_014298, PHYPA_000305
VCB complex, and Mature ribosome assembly: PHYPA_028758, PHYPA_029272, PHYPA_027885, PHYPA_024984, PHYPA_022305, PHYPA_018710, PHYPA_015233, PHYPA_011398, PHYPA_011838, PHYPA_007654, PHYPA_002460, PHYPA_003575, PHYPA_000337, PHYPA_001304, PHYPA_014481, PHYPA_009847
VCB complex: PHYPA_024984, PHYPA_022305, PHYPA_018710, PHYPA_011838, PHYPA_003575, PHYPA_000337
Mature ribosome assembly, and O-acetyltransferase activity: PHYPA_028758, PHYPA_027885, PHYPA_015233, PHYPA_007654, PHYPA_009847
Group II intron, maturase-specific, and Domain X: PHYPA_024574, PHYPA_019865, PHYPA_009292, PHYPA_002059, ORF533, ORF622
Mixed, incl. CRAL-TRIO lipid binding domain, and Proteolipid membrane potential modulator: PHYPA_030181, PHYPA_029681, PHYPA_028167, PHYPA_026697, PHYPA_021493, PHYPA_021170, PHYPA_021312, PHYPA_020080, PHYPA_020183, PHYPA_018219, PHYPA_018707, PHYPA_018756, PHYPA_017147, PHYPA_017710, PHYPA_016000, PHYPA_014425, PHYPA_014512, PHYPA_015285, PHYPA_013724, PHYPA_013834, PHYPA_012103, PHYPA_012191, PHYPA_012561, PHYPA_013022, PHYPA_013110, PHYPA_010105, PHYPA_009019, PHYPA_009293, PHYPA_007096, PHYPA_004167, PHYPA_004810, PHYPA_005011, PHYPA_001997, PHYPA_003264, PHYPA_003626, PHYPA_000246, PHYPA_001141, PHYPA_010468, PHYPA_024198, PHYPA_021648, PHYPA_007240, PHYPA_030897, PHYPA_027173, PHYPA_029722, PHYPA_008872, PHYPA_004710, PHYPA_017614, PHYPA_020372, PHYPA_014672, PHYPA_003662
Mixed, incl. CRAL-TRIO lipid binding domain, and Methionine S-methyltransferase: PHYPA_029681, PHYPA_028167, PHYPA_026697, PHYPA_021493, PHYPA_021170, PHYPA_021312, PHYPA_020080, PHYPA_020183, PHYPA_018219, PHYPA_018707, PHYPA_018756, PHYPA_017147, PHYPA_017710, PHYPA_016000, PHYPA_014425, PHYPA_014512, PHYPA_015285, PHYPA_013724, PHYPA_013834, PHYPA_012103, PHYPA_012191, PHYPA_012561, PHYPA_013022, PHYPA_013110, PHYPA_010105, PHYPA_009019, PHYPA_009293, PHYPA_007096, PHYPA_004810, PHYPA_001997, PHYPA_003626, PHYPA_000246, PHYPA_001141, PHYPA_021648, PHYPA_007240, PHYPA_030897, PHYPA_029722, PHYPA_008872, PHYPA_004710, PHYPA_017614, PHYPA_020372
CRAL-TRIO lipid binding domain: PHYPA_029681, PHYPA_026697, PHYPA_021170, PHYPA_021312, PHYPA_018707, PHYPA_018756, PHYPA_017710, PHYPA_015285, PHYPA_012191, PHYPA_012561, PHYPA_013022, PHYPA_010105, PHYPA_009019, PHYPA_009293, PHYPA_007096, PHYPA_001141, PHYPA_030897, PHYPA_029722, PHYPA_008872, PHYPA_004710, PHYPA_017614
CRAL-TRIO lipid binding domain: PHYPA_021170, PHYPA_021312, PHYPA_018707, PHYPA_018756, PHYPA_015285, PHYPA_012191, PHYPA_012561, PHYPA_013022, PHYPA_010105, PHYPA_009019, PHYPA_009293, PHYPA_007096, PHYPA_001141, PHYPA_029722, PHYPA_017614
CRAL-TRIO lipid binding domain: PHYPA_021312, PHYPA_018707, PHYPA_018756, PHYPA_015285, PHYPA_012191, PHYPA_012561, PHYPA_013022, PHYPA_010105, PHYPA_009293, PHYPA_001141
CRAL-TRIO lipid binding domain: PHYPA_021312, PHYPA_018707, PHYPA_018756, PHYPA_012561, PHYPA_009293
GDAP2, macro domain, and Chaperonin-like RbcX: PHYPA_029681, PHYPA_026697, PHYPA_017710, PHYPA_030897, PHYPA_004710
Mixed, incl. Methionine S-methyltransferase, and Sphingoid catabolic process: PHYPA_028167, PHYPA_021493, PHYPA_020080, PHYPA_020183, PHYPA_018219, PHYPA_017147, PHYPA_016000, PHYPA_014425, PHYPA_014512, PHYPA_013724, PHYPA_013834, PHYPA_012103, PHYPA_013110, PHYPA_004810, PHYPA_001997, PHYPA_003626, PHYPA_000246, PHYPA_021648, PHYPA_007240, PHYPA_020372
Mixed, incl. Methionine S-methyltransferase, and Autophagy-related protein 27: PHYPA_028167, PHYPA_021493, PHYPA_020080, PHYPA_018219, PHYPA_014425, PHYPA_014512, PHYPA_013834, PHYPA_012103, PHYPA_004810, PHYPA_001997, PHYPA_003626, PHYPA_021648
Mixed, incl. Autophagy-related protein 27, and Methionine S-methyltransferase: PHYPA_018219, PHYPA_014425, PHYPA_014512, PHYPA_013834, PHYPA_012103, PHYPA_004810, PHYPA_021648
Mixed, incl. Sphingoid catabolic process, and Leishmanolysin: PHYPA_020183, PHYPA_013724, PHYPA_013110, PHYPA_000246, PHYPA_007240, PHYPA_020372
Protein of unknown function (DUF2838), and Phosphatidylinositol transfer activity: PHYPA_030181, PHYPA_004167, PHYPA_005011, PHYPA_003264, PHYPA_014672
Mixed, incl. CRAL/TRIO, N-terminal domain, and Leucine-rich repeat - CC (cysteine-containing) subfamily: PHYPA_029464, PHYPA_029643, PHYPA_019574, PHYPA_015691, PHYPA_016688, PHYPA_014669, PHYPA_013500, PHYPA_013501, PHYPA_012483, PHYPA_008951, PHYPA_008983, PHYPA_007410, PHYPA_007719, PHYPA_006369, PHYPA_004731, PHYPA_003498, PHYPA_017217, PHYPA_004492, PHYPA_027384, PHYPA_029575
Leucine-rich repeat - CC (cysteine-containing) subfamily, and CRAL/TRIO, N-terminal domain: PHYPA_029464, PHYPA_029643, PHYPA_019574, PHYPA_015691, PHYPA_014669, PHYPA_008951, PHYPA_007410, PHYPA_007719, PHYPA_003498, PHYPA_027384
Leucine-rich repeat - CC (cysteine-containing) subfamily, and F-box only protein: PHYPA_015691, PHYPA_014669, PHYPA_007410, PHYPA_003498, PHYPA_027384
A Receptor for Ubiquitination Targets: PHYPA_013500, PHYPA_013501, PHYPA_006369, PHYPA_017217, PHYPA_004492, PHYPA_029575
Mixed, incl. Heme transport, and Cytochrome c-type biogenesis protein CcmF C-terminal: PHYPA_028250, PHYPA_006890, sdh4, tatC, ccmF, ccmFN, ccmC, ccmB, rps1, atp8, atp4
POT family, and S-type anion channel: PHYPA_030833, PHYPA_030182, PHYPA_028451, PHYPA_026261, PHYPA_024816, PHYPA_022166, PHYPA_022209, PHYPA_022387, PHYPA_020995, PHYPA_021285, PHYPA_018575, PHYPA_015789, PHYPA_016155, PHYPA_012705, PHYPA_012808, PHYPA_011581, PHYPA_010250, PHYPA_008794, PHYPA_009152, PHYPA_009498, PHYPA_007303, PHYPA_007766, PHYPA_008258, PHYPA_005694, PHYPA_005914, PHYPA_006562, PHYPA_006554, PHYPA_006636, PHYPA_003230, PHYPA_001429, PHYPA_001571, PHYPA_001781, PHYPA_018935, PHYPA_007110, PHYPA_010362, PHYPA_016987, PHYPA_025027, PHYPA_014641, Nar2;3, Nar2;2, Nar2;1
POT family: PHYPA_030182, PHYPA_024816, PHYPA_022166, PHYPA_022387, PHYPA_021285, PHYPA_015789, PHYPA_012705, PHYPA_011581, PHYPA_010250, PHYPA_008794, PHYPA_007766, PHYPA_006562, PHYPA_006554, PHYPA_006636, PHYPA_001429, PHYPA_018935, PHYPA_007110, PHYPA_010362, PHYPA_025027, PHYPA_014641
POT family, and Divergent PAP2 family: PHYPA_030182, PHYPA_024816, PHYPA_022166, PHYPA_022387, PHYPA_021285, PHYPA_015789, PHYPA_010250, PHYPA_008794, PHYPA_006562, PHYPA_006554, PHYPA_006636, PHYPA_018935, PHYPA_010362, PHYPA_025027, PHYPA_014641
PTR2 family proton/oligopeptide symporter, conserved site, and Divergent PAP2 family: PHYPA_030182, PHYPA_024816, PHYPA_022166, PHYPA_010250, PHYPA_006554, PHYPA_006636, PHYPA_018935, PHYPA_010362, PHYPA_025027, PHYPA_014641
Divergent PAP2 family, and NmrA-like family: PHYPA_030182, PHYPA_010250, PHYPA_006636, PHYPA_010362, PHYPA_025027
Mixed, incl. Plant ATP synthase F0, and TAT protein transport complex: sdh4, tatC, rps1, atp8, atp4
Nitrate import, and S-type anion channel: PHYPA_030833, PHYPA_026261, PHYPA_020995, PHYPA_018575, PHYPA_016155, PHYPA_012808, PHYPA_009498, PHYPA_007303, PHYPA_005694, PHYPA_005914, PHYPA_001571, PHYPA_001781, PHYPA_016987, Nar2;3, Nar2;2, Nar2;1
Nitrate import, and Domain of unknown function DUF630: PHYPA_026261, PHYPA_020995, PHYPA_016155, PHYPA_009498, PHYPA_007303, PHYPA_005914, PHYPA_001781, PHYPA_016987, Nar2;3, Nar2;2, Nar2;1
High-affinity nitrate transporter, and Response to herbicide: PHYPA_026261, PHYPA_005914, PHYPA_016987, Nar2;3, Nar2;2, Nar2;1
